Hexose metabolism in Exilibacterium tricleocarpae

Class: Carbohydrate metabolism. Proteins placed by automatic annotation (unreviewed entries).

Member: aldose 1-epimerase (EC 5.1.3.3). Genes: FKG94_24750 (A0A545SRZ6)
  alpha-D-glucose = beta-D-glucose [RHEA:10264]
